Pathway: Biosynthesis of unsaturated fatty acids - Burkholderia pyrrocinia
KEGG pathway bpyr01040
Organism: Burkholderia pyrrocinia (Prokaryotes > Bacteria > Betaproteobacteria > Burkholderia)
The steps and any description are KEGG's general ones. This genome's genes are matched to them by orthology.
Class: Metabolism > Lipid metabolism

Reactions
* Palmitoyl-CoA => Hexadecanoic acid. Palmitoyl-CoA + H2O <=> CoA + Hexadecanoic acid (R01274, EC 3.1.2.2, 3.1.2.-). Catalysed by acyl-CoA thioesterase I: ABD05_15790; acyl-CoA thioesterase: ABD05_03595.
* Stearoyl-CoA => Oleoyl-CoA. Stearoyl-CoA + 2 Ferrocytochrome b5 + Oxygen + 2 H+ <=> Oleoyl-CoA + 2 Ferricytochrome b5 + 2 H2O (R02222, EC 1.14.19.1). Catalysed by stearoyl-CoA desaturase (Delta-9 desaturase): ABD05_02585, ABD05_20970.
* Palmitoyl-CoA => Palmitoleoyl-CoA. Palmitoyl-CoA + 2 Ferrocytochrome b5 + Oxygen + 2 H+ <=> Palmitoleoyl-CoA + 2 Ferricytochrome b5 + 2 H2O (R12173, EC 1.14.19.1). Catalysed by stearoyl-CoA desaturase (Delta-9 desaturase): ABD05_02585, ABD05_20970.
